A KEGG organism pathway
Organism: Francisella persica (Prokaryotes > Bacteria > other Gammaproteobacteria > Francisella)
Derived from the reference map by orthology, which does not show that the pathway is active here.

## Reactions
Ammonia => L-Glutamine. ATP + L-Glutamate + Ammonia <=> ADP + Orthophosphate + L-Glutamine (R00253, EC 6.3.1.2). Catalysed by glutamine synthetase: ACH24_05650.
L-Glutamate <=> Ammonia. L-Glutamate + NADP+ + H2O <=> 2-Oxoglutarate + Ammonia + NADPH + H+ (R00248, EC 1.4.1.4). Catalysed by glutamate dehydrogenase (NADP+): ACH24_00395.
CO2 => HCO3-. HCO3- + H+ <=> CO2 + H2O (R10092, EC 4.2.1.1). Catalysed by carbonic anhydrase: ACH24_02790.

Name of this pathway: Nitrogen metabolism - Francisella persica
KEGG pathway fper00910
Class: Metabolism > Energy metabolism

The biological process of the nitrogen cycle is a complex interplay among different microorganisms catalyzing different reactions, where nitrogen is found in various oxidation states ranging from +5 in nitrate to -3 in ammonia. The core nitrogen cycle involves four reduction pathways and two oxidation pathways. Nitrogen fixation is the process of reducing atmospheric molecular nitrogen to ammonia, a biologically useful reduced form incorporated into amino acids and other vital compounds. The ability of fixing atmospheric nitrogen by the nitrogenase enzyme complex is present in restricted prokaryotes (diazotrophs). The other reduction pathways are assimilatory nitrate reduction and dissimilatory nitrate reduction both for conversion to ammonia, and denitrification. Denitrification is a respiration in which nitrate or nitrite is reduced as a terminal electron acceptor under low oxygen or anoxic conditions, producing gaseous nitrogen compounds (N2, NO and N2O) to the atmosphere. The two oxidation pathways are nitrification and anaerobic ammonium oxidation (anammox). Nitrification is the oxidation of ammonia (NH3) with oxygen into nitrite followed by the oxidation of nitrite into nitrate. The first step is performed by ammonia-oxidizing microorganisms (e.g., Nitrosomonas and Nitrosococcus) and the second step by nitrite-oxidizing microorganisms (e.g., Nitrobacter). Anammox is a biochemical process of oxidizing ammonium (NH4+) into dinitrogen gas (N2) using nitrite as an electron acceptor. It occurs in the anammoxosome, a membrane bound compartment inside the cytoplasm, of anammox bacteria (e.g., Planctomycetes).
